Organism: Sisymbrium irio
Source: PlantRegMap
Method: promoter motif matches that lie in conserved elements or pass the FunTFBS conservation filter

Targets with a functional binding site (FunTFBS) (36):
676710844 676711150 676713116 676713540 676713542 676714998 676723720 676724616 676727420 676727980 676729254 676731916 676734868 676734872 676734888 676735576 676736370 676738052 676738792 676739570 676741710 676744162 676747714 676747942 676748196
676748866 676749648 676750134 676765586 676773526 676777144 676784306 676784348 676784350 676784718 676788774

Targets with a motif in a conserved element (200):
676708340, 676709088, 676709262, 676709280, 676709548, 676709550, 676711648, 676712266, 676712270, 676712562, 676713034, 676713150, 676713220, 676713450, 676714188, 676714298, 676714398, 676714818, 676715034, 676715040, 676715230, 676715448, 676715510, 676715642, 676716376,
676717718, 676717794, 676717998, 676719192, 676720272, 676720378, 676720638, 676720738, 676721664, 676723074, 676723310, 676723624, 676723672, 676723766, 676724568, 676724792, 676725252, 676726134, 676727520, 676727968, 676728262, 676728398, 676728400, 676728420, 676729012,
676729064, 676731052, 676731054, 676731222, 676731388, 676731390, 676731392, 676732288, 676732364, 676732982, 676733148, 676733584, 676735626, 676736366, 676736892, 676737280, 676737956, 676738496, 676738810, 676738834, 676739250, 676739344, 676739630, 676739638, 676739652,
676740648, 676741392, 676741450, 676741664, 676742186, 676743390, 676743584, 676743768, 676743964, 676744670, 676744692, 676746586, 676747026, 676748074, 676748076, 676748170, 676748216, 676748530, 676748532, 676748776, 676749144, 676749568, 676749672, 676749818, 676749924,
676750256, 676750590, 676751088, 676751254, 676751806, 676752072, 676752074, 676752226, 676752758, 676752906, 676752948, 676753082, 676753438, 676753622, 676753676, 676753766, 676754680, 676755048, 676755382, 676755412, 676755500, 676756242, 676756448, 676756740, 676757084,
676757296, 676758106, 676758128, 676758238, 676758394, 676758408, 676758430, 676758714, 676758718, 676758748, 676758852, 676759560, 676759830, 676760338, 676760834, 676761212, 676761476, 676762530, 676763004, 676763006, 676763036, 676763108, 676764428, 676765066, 676765068,
676765790, 676766040, 676766266, 676767306, 676769012, 676769598, 676771584, 676772838, 676773068, 676773156, 676773504, 676773856, 676774320, 676775374, 676776702, 676777552, 676777930, 676778064, 676779492, 676779882, 676780142, 676780594, 676780684, 676780948, 676781006,
676781444, 676782012, 676782910, 676784526, 676784728, 676785256, 676785388, 676786158, 676786302, 676786616, 676788150, 676788158, 676789058, 676789154, 676789272, 676789606, 676789644, 676789646, 676789880, 676789932, 676790710, 676791614, 676792770, 676794606, 676794692

Regulon: 676734870 targets
